Organism: Mus musculus (translated from human by orthology)

Regulation collected from pathway and interaction resources:
Prkaa1 (5'-AMP-activated protein kinase catalytic subunit alpha-1) inhibits [this gene product] [HPRD, PhosphoSite, REACH, SIGNOR, Sparser, iPTMnet, phosphoELM; PMID 15033481, 16188906, 2165906, 18398140, 21284985, 21338323, 21430087, 23405163, 25435891, 29190946, 33508908, 9636039]
Prkaca (cAMP-dependent protein kinase catalytic subunit alpha) activates (majority of sources) or inhibits [this gene product] [HPRD, HPRD-phos, KEGG, PhosphoPoint, PhosphoSite, Reactome, SIGNOR, Wang, iPTMnet, phosphoELM; PMID 14641008, 9417067, 17785468, 19018281, 11581251, 9636039]
Camk1 (Calcium/calmodulin-dependent protein kinase type 1) acts on [this gene product] [HPRD, PhosphoSite, iPTMnet, phosphoELM; PMID 18398140, 2537200, 3345839]
Prkaa2 (5'-AMP-activated protein kinase catalytic subunit alpha-2) acts on [this gene product] [PhosphoSite; PMID 15033481, 16188906, 2165906]
Camk2a (Calcium/calmodulin-dependent protein kinase type II subunit alpha) inhibits [this gene product] [SIGNOR, iPTMnet; PMID 9636039]
Mapk1 (Mitogen-activated protein kinase 1) activates [this gene product] [HPRD, PhosphoPoint, PhosphoSite, SIGNOR, iPTMnet; PMID 11581251]
Mapk3 (Mitogen-activated protein kinase 3) activates [this gene product] [HPRD, PhosphoPoint, SIGNOR, Wang, iPTMnet; PMID 11581251]
Prkacb (cAMP-dependent protein kinase catalytic subunit beta) activates [this gene product] [NetworKIN, Reactome, Wang; PMID 17570479]
Prkag2 (5'-AMP-activated protein kinase subunit gamma-2) inhibits [this gene product] [KEGG, SIGNOR; PMID 9636039]
Signalling regulators without a cited paper, each inhibits [this gene product]: Prkab1 [Wang]
Signalling regulators without a cited paper, each activates [this gene product]: Prkar1a, Prkar1b, Prkar2a, Prkar2b [Wang]; Prkg1 [HPRD, KEGG, PhosphoSite, iPTMnet, phosphoELM]; Prkx [HPRD, PhosphoSite, Wang, phosphoELM]
Nfkb1 (Nuclear factor NF-kappa-B p105 subunit) induces transcription of [this gene product] [TRRUST, DoRothEA confidence D; PMID 17272828]
Rela (Transcription factor p65) induces transcription of [this gene product] [TRRUST, DoRothEA confidence D; PMID 17272828]
Sp1 induces transcription of [this gene product] [ExTRI, NTNU.Curated, RegNetwork, TRED, DoRothEA confidence D; PMID 16269451]
Phosphorylation at Ser401 by Prkaa1 [KEA; PMID 2165906]; Prkaa2 [KEA; PMID 2165906]
Phosphorylation at Ser557 by Prkaca [HPRD, KEA, PhosphoSite, SIGNOR, phosphoELM; PMID 9417067, 11581251]; Prkg1 [HPRD, PhosphoSite, phosphoELM]; Prkx [HPRD, PhosphoSite, phosphoELM]
Phosphorylation at Ser559 by Prkaca [HPRD, KEA, PhosphoSite, SIGNOR, phosphoELM; PMID 9417067, 9636039]; Camk2a [SIGNOR; PMID 9636039]; Prkaa1 [HPRD, PhosphoSite, SIGNOR, phosphoELM; PMID 9636039]; Prkag2 [SIGNOR; PMID 9636039]; Prkag1 [SIGNOR; PMID 9636039]; Prkag3 [SIGNOR; PMID 9636039]; Prkab1 [SIGNOR; PMID 9636039]; Prkab2 [SIGNOR; PMID 9636039]; Prkaa2 [SIGNOR; PMID 9636039]; Camk1 [HPRD, PhosphoSite, phosphoELM]; Prkx [HPRD, PhosphoSite, phosphoELM]
Phosphorylation at Ser566 by Prkaa1 [KEA, Sparser; PMID 15033481, 16188906, 18398140, 21284985, 21430087, 23405163, 25435891, 29190946, 33508908]; Prkaa2 [KEA; PMID 15033481, 16188906]
Phosphorylation at Ser650 by Prkaca [HPRD, KEA, PhosphoSite, Reactome, SIGNOR, phosphoELM; PMID 14641008, 9417067, 11581251]; Prkx [HPRD, PhosphoSite, phosphoELM]
Phosphorylation at Ser651 by Prkaca [HPRD, KEA, PhosphoSite, SIGNOR, phosphoELM; PMID 14641008, 9417067, 11581251]; Prkx [HPRD, PhosphoSite, phosphoELM]
Binding partners, no direction known: Fabp4 [BioGRID, HINT, HPRD, Lit-BM-17; PMID 15456755, 17785468, 10318917]; Nsfl1c [HPRD, SPIKE; PMID 16169070]; Plin1 [HINT, Lit-BM-17; PMID 17189257, 19717842]

Target: Lipe
Identifier: P54310
Protein name: Hormone-sensitive lipase